# Lipopolysaccharide biosynthesis - Gamma proteobacterium HdN1
KEGG pathway gpb00540
Organism: Gamma proteobacterium HdN1 (Prokaryotes > Bacteria > other Gammaproteobacteria > unclassified Gammaproteobacteria)
Genes are placed on KEGG's reference pathway by orthology. The organism may not use every step.
Class: Metabolism > Glycan biosynthesis and metabolism

KDO2-lipid A biosynthesis, Raetz pathway, LpxL-LpxM type (module M00060, partly present):
(1) UDP-N-acetyl-alpha-D-glucosamine => UDP-3-O-(3-hydroxytetradecanoyl)-N-acetylglucosamine. (3R)-3-Hydroxytetradecanoyl-[acyl-carrier protein] + UDP-N-acetyl-alpha-D-glucosamine <=> Acyl-carrier protein + UDP-3-O-(3-hydroxytetradecanoyl)-N-acetylglucosamine (R04567, EC 2.3.1.129). Catalysed by UDP-N-acetylglucosamine acyltransferase: lpxA (HDN1F_28320).
(2) UDP-3-O-(3-hydroxytetradecanoyl)-N-acetylglucosamine => UDP-3-O-(3-hydroxytetradecanoyl)-D-glucosamine. UDP-3-O-(3-hydroxytetradecanoyl)-N-acetylglucosamine + H2O <=> UDP-3-O-(3-hydroxytetradecanoyl)-D-glucosamine + Acetate (R04587, EC 3.5.1.108). Catalysed by UDP-3-O-[3-hydroxymyristoyl] N-acetylglucosamine deacetylase: lpxC (HDN1F_06770).
(3) UDP-3-O-(3-hydroxytetradecanoyl)-D-glucosamine => UDP-2,3-bis(3-hydroxytetradecanoyl)glucosamine. UDP-3-O-(3-hydroxytetradecanoyl)-D-glucosamine + (3R)-3-Hydroxytetradecanoyl-[acyl-carrier protein] <=> UDP-2,3-bis(3-hydroxytetradecanoyl)glucosamine + Acyl-carrier protein (R04550, EC 2.3.1.191). Catalysed by UDP-3-O-[3-hydroxymyristoyl] glucosamine N-acyltransferase: lpxD (HDN1F_28300).
(4) UDP-2,3-bis(3-hydroxytetradecanoyl)glucosamine => Lipid X. UDP-2,3-bis(3-hydroxytetradecanoyl)glucosamine + H2O <=> UMP + Lipid X (R04549, EC 3.6.1.54). Catalysed by UDP-2,3-diacylglucosamine hydrolase: lpxH (HDN1F_16490).
(5) UDP-2,3-bis(3-hydroxytetradecanoyl)glucosamine + Lipid X => Lipid A disaccharide. UDP-2,3-bis(3-hydroxytetradecanoyl)glucosamine + Lipid X <=> UDP + Lipid A disaccharide (R04606, EC 2.4.1.182). Catalysed by lipid-A-disaccharide synthase: lpxB (HDN1F_28330).
(6) Lipid A disaccharide => 2,3,2'3'-Tetrakis(3-hydroxytetradecanoyl)-D-glucosaminyl-1,6-beta-D-glucosamine 1,4'-bisphosphate. ATP + Lipid A disaccharide <=> ADP + 2,3,2'3'-Tetrakis(3-hydroxytetradecanoyl)-D-glucosaminyl-1,6-beta-D-glucosamine 1,4'-bisphosphate (R04657, EC 2.7.1.130). Catalysed by tetraacyldisaccharide 4'-kinase: lpxK (HDN1F_33150).
(7) 2,3,2'3'-Tetrakis(3-hydroxytetradecanoyl)-D-glucosaminyl-1,6-beta-D-glucosamine 1,4'-bisphosphate => 3-Deoxy-D-manno-octulosonyl-lipid IV(A). 2,3,2'3'-Tetrakis(3-hydroxytetradecanoyl)-D-glucosaminyl-1,6-beta-D-glucosamine 1,4'-bisphosphate + CMP-3-deoxy-D-manno-octulosonate <=> 3-Deoxy-D-manno-octulosonyl-lipid IV(A) + CMP (R04658, EC 2.4.99.12). Catalysed by 3-deoxy-D-manno-octulosonic-acid transferase: kdtA (HDN1F_28050).
(8) 3-Deoxy-D-manno-octulosonyl-lipid IV(A) => KDO2-lipid IVA. 3-Deoxy-D-manno-octulosonyl-lipid IV(A) + CMP-3-deoxy-D-manno-octulosonate <=> KDO2-lipid IVA + CMP (R05074, EC 2.4.99.13). Catalysed by 3-deoxy-D-manno-octulosonic-acid transferase: kdtA.
(9) KDO2-lipid IVA => Lauroyl-KDO2-lipid IV(A). Dodecanoyl-[acyl-carrier protein] + KDO2-lipid IVA <=> Lauroyl-KDO2-lipid IV(A) + Acyl-carrier protein (R05146, EC 2.3.1.241). Catalysed by Kdo2-lipid IVA lauroyltransferase/acyltransferase: htrB (HDN1F_08880), HDN1F_16470.
(10) Lauroyl-KDO2-lipid IV(A) => KDO2-lipid A. Reaction R05075. No gene is listed for this step.

Further reactions:
  1-Dephospho-KDO2-lipid A => 1-PEtN-KDO2-lipid A. Phosphatidylethanolamine + 1-Dephospho-KDO2-lipid A <=> Diacylglycerol + 1-PEtN-KDO2-lipid A (R12202, EC 2.7.8.43). Catalysed by lipid A ethanolaminephosphotransferase: HDN1F_25580.
  KDO2-lipid A => KDO2-lipid A 1-(2-aminoethyl diphosphate). Phosphatidylethanolamine + KDO2-lipid A <=> Diacylglycerol + KDO2-lipid A 1-(2-aminoethyl diphosphate) (R11555, EC 2.7.8.43). Catalysed by lipid A ethanolaminephosphotransferase: HDN1F_25580.
  KDO2-lipid A 1-(2-aminoethyl diphosphate) => KDO2-lipid A 1,4'-bis(2-aminoethyl diphosphate). Phosphatidylethanolamine + KDO2-lipid A 1-(2-aminoethyl diphosphate) <=> Diacylglycerol + KDO2-lipid A 1,4'-bis(2-aminoethyl diphosphate) (R11557, EC 2.7.8.43). Catalysed by lipid A ethanolaminephosphotransferase: HDN1F_25580.
  Octadecanoyl-[acyl-carrier protein] + H. pylori KDO2-lipid IVA <=> Stearoyl-KDO2-lipid IVA + Acyl-carrier protein (R12193, EC 2.3.1.-). Catalysed by Kdo2-lipid IVA lauroyltransferase/acyltransferase: htrB, HDN1F_16470.
  3-Deoxy-D-manno-octulosonyl-lipid IV(A) + CMP-3-deoxy-D-manno-octulosonate <=> Di[3-deoxy-D-manno-octulosonyl]-lipid IV(A) + CMP (R06285, EC 2.4.99.13). Catalysed by 3-deoxy-D-manno-octulosonic-acid transferase: kdtA.

Other genes on the map:
  HDN1F_27730: Hypothetical protein
